2-deoxy-D-ribose 1-phosphate degradation in Pseudothermotoga hypogea DSM 11164 = NBRC 106472

Class: Carbohydrate degradation. Proteins placed by automatic annotation (unreviewed entries).

Sub-pathway: D-glyceraldehyde 3-phosphate and acetaldehyde from 2-deoxy-alpha-D-ribose 1-phosphate
Step 2 of 2: deoxyribose-phosphate aldolase (EC 4.1.2.4). Genes: deoC (AJ81_00570, A0A0X1KNU6)
  2-deoxy-D-ribose 5-phosphate = D-glyceraldehyde 3-phosphate + acetaldehyde [RHEA:12821]
